Oxidative phosphorylation in Botrytis galanthina

Class: Energy metabolism. Proteins placed by automatic annotation (unreviewed entries).

Other members. Genes: BGAL_0138g00110 (A0A4S8R2A3), BGAL_0010g00260 (A0A4S8RAZ5), BGAL_0018g00020 (A0A4V4HVW3)
